Acetyl-CoA biosynthesis in Microbispora cellulosiformans

Class: Metabolic intermediate biosynthesis. Proteins placed by automatic annotation (unreviewed entries).

Sub-pathway: acetyl-CoA from acetate
Step 1 of 2: acetate kinase (EC 2.7.2.1). Genes: ackA (F5972_35090, A0A5J5JRP9), ackA (F5972_32445, A0A5J5JSR6)
  acetate + ATP = acetyl phosphate + ADP [RHEA:11352]
Step 2 of 2: phosphate acetyltransferase (EC 2.3.1.8). Genes: F5972_32440 (A0A5J5JST2)
  acetyl-CoA + phosphate = acetyl phosphate + CoA [RHEA:19521]
